# Sulfur metabolism - Shewanella carassii
KEGG pathway scaa00920
Organism: Shewanella carassii (Prokaryotes > Bacteria > other Gammaproteobacteria > Shewanella)
Genes are placed on KEGG's reference pathway by orthology. The organism may not use every step.
Only part of this genome's gene assignments is listed here.
Class: Metabolism > Energy metabolism

Sulfur is an essential element for life and the metabolism of organic sulfur compounds plays an important role in the global sulfur cycle. Sulfur occurs in various oxidation states ranging from +6 in sulfate to -2 in sulfide (H2S). Sulfate reduction can occur in both an energy consuming assimilatory pathway and an energy producing dissimilatory pathway. The assimilatory pathway, which is found in a wide range of organisms, produces reduced sulfur compounds for the biosynthesis of S-containing amino acids and does not lead to direct excretion of sulfide. In the dissimilatory pathway, which is restricted to obligatory anaerobic bacterial and archaeal lineages, sulfate (or sulfur) is the terminal electron acceptor of the respiratory chain producing large quantities of inorganic sulfide. Both pathways start from the activation of sulfate by reaction with ATP to form adenylyl sulfate (APS). In the assimilatory pathway APS is converted to 3'-phosphoadenylyl sulfate (PAPS) and then reduced to sulfite, and sulfite is further reduced to sulfide by the assimilatory sulfite reductase. In the dissimilatory pathway APS is directly reduced to sulfite, and sulfite is further reduced to sulfide by the dissimilatory sulfite reductase. The capacity for oxidation of sulfur is quite widespread among bacteria and archaea, comprising phototrophs and chemolithoautotrophs. The SOX (sulfur-oxidation) system is a well-known sulfur oxidation pathway and is found in both photosynthetic and non-photosynthetic sulfur-oxidizing bacteria. Green sulfur bacteria and purple sulfur bacteria carry out anoxygenic photosynthesis with reduced sulfur compounds such as sulfide and elemental sulfur, as well as thiosulfate (in some species with the SOX system), as the electron donor for photoautotrophic growth. In some chemolithoautotrophic sulfur oxidizers (such as Thiobacillus denitrificans), it has been suggested that dissimilatory sulfur reduction enzymes operate in the reverse direction, forming a sulfur oxidation pathway from sulfite to APS and then to sulfate.

Assimilatory sulfate reduction, sulfate => H2S (module M00176, complete in this genome):
(1) Sulfate <=> Adenylyl sulfate. ATP + Sulfate <=> Diphosphate + Adenylyl sulfate (R00529, EC 2.7.7.4). Catalysed by sulfate adenylyltransferase subunit 1: cysN (TUM17387_31180); sulfate adenylyltransferase subunit 2: cysD (TUM17387_31190).
(2) Adenylyl sulfate => 3'-Phosphoadenylyl sulfate. ATP + Adenylyl sulfate <=> ADP + 3'-Phosphoadenylyl sulfate (R00509, EC 2.7.1.25). Catalysed by adenylylsulfate kinase: cysC (TUM17387_31160).
(3) 3'-Phosphoadenylyl sulfate => Sulfite. Thioredoxin + 3'-Phosphoadenylyl sulfate <=> Thioredoxin disulfide + Sulfite + Adenosine 3',5'-bisphosphate (R02021, EC 1.8.4.8). Catalysed by phosphoadenosine phosphosulfate reductase: cysH (TUM17387_31230).
(4) Sulfite <=> Hydrogen sulfide. Hydrogen sulfide + 3 NADP+ + 3 H2O <=> Sulfite + 3 NADPH + 3 H+ (R00858, EC 1.8.1.2). Catalysed by sulfite reductase (NADPH) flavoprotein alpha-component: cysJ (TUM17387_31250); sulfite reductase (NADPH) hemoprotein beta-component: cysI (TUM17387_31240).

Cysteine biosynthesis, serine => cysteine (module M00021, complete in this genome):
(1) L-Serine => O-Acetyl-L-serine. L-Serine + Acetyl-CoA <=> O-Acetyl-L-serine + CoA (R00586, EC 2.3.1.30). Catalysed by serine O-acetyltransferase: cysE (TUM17387_14980).
(2) O-Acetyl-L-serine + Hydrogen sulfide => L-Cysteine. O-Acetyl-L-serine + Hydrogen sulfide <=> L-Cysteine + Acetate (R00897, EC 2.5.1.47). Catalysed by cysteine synthase: cysK (TUM17387_17780), TUM17387_18580.

Further reactions:
3-(Methylthio)propanoyl-CoA => 3-(Methylthio)acryloyl-CoA. 3-(Methylthio)propanoyl-CoA + Acceptor <=> 3-(Methylthio)acryloyl-CoA + Reduced acceptor (R11130, EC 1.3.99.41). Catalysed by 3-(methylsulfanyl)propanoyl-CoA dehydrogenase: acdS (TUM17387_20850), TUM17387_24200.
Thiosulfate => Tetrathionate. 2 Thiosulfate + 2 Ferricytochrome c <=> Tetrathionate + 2 Ferrocytochrome c (R00029, EC 1.8.2.2). Catalysed by thiosulfate dehydrogenase: TUM17387_33450.
S,S-Dimethyl-beta-propiothetin <=> Dimethyl sulfide + Acrylic acid (R02574, EC 4.4.1.3). Catalysed by dimethylpropiothetin dethiomethylase: TUM17387_36480.
3'-Phosphoadenylyl sulfate => Adenylyl sulfate. 3'-Phosphoadenylyl sulfate + H2O <=> Adenylyl sulfate + Orthophosphate (R00508, EC 3.1.3.7). Catalysed by 3'(2'), 5'-bisphosphate nucleotidase: cysQ_1 (TUM17387_01680), cysQ_2 (TUM17387_26800).
O-Succinyl-L-homoserine + Hydrogen sulfide => Succinate + L-Homocysteine. O-Succinyl-L-homoserine + Hydrogen sulfide <=> L-Homocysteine + Succinate (R01288, EC 2.5.1.48). Catalysed by cystathionine gamma-synthase: metB (TUM17387_33550).
Dimethyl sulfoxide => Dimethyl sulfide. Dimethyl sulfide + Menaquinone + H2O <=> Dimethyl sulfoxide + Menaquinol (R09501, EC 1.8.5.3). Catalysed by anaerobic dimethyl sulfoxide reductase subunit A: dmsA_1 (TUM17387_04160), dmsA_2 (TUM17387_04230); anaerobic dimethyl sulfoxide reductase subunit B: dmsB_1 (TUM17387_04150), dmsB_2 (TUM17387_04240).
Thiosulfate => Sulfite. Thiosulfate + Cyanide ion <=> Sulfite + Thiocyanate (R01931, EC 2.8.1.1). Catalysed by thiosulfate/3-mercaptopyruvate sulfurtransferase: sseA (TUM17387_16360); thiosulfate sulfurtransferase: glpE (TUM17387_00510); thiosulfate sulfurtransferase: TUM17387_24470.
Thiosulfate <=> Hydrogen sulfide + Sulfite. Thiosulfate + Menaquinol <=> Sulfite + Hydrogen sulfide + Menaquinone (R10149, EC 1.8.5.5). Catalysed by thiosulfate reductase / polysulfide reductase chain A: phsA (TUM17387_33610).
L-Homoserine => O-Succinyl-L-homoserine. Succinyl-CoA + L-Homoserine <=> CoA + O-Succinyl-L-homoserine (R01777, EC 2.3.1.46). Catalysed by homoserine O-acetyltransferase/O-succinyltransferase: TUM17387_22070; homoserine O-succinyltransferase/O-acetyltransferase: metA (TUM17387_25910).

Modules complete in this genome:
Cysteine biosynthesis, serine => cysteine (M00021)
Assimilatory sulfate reduction, sulfate => H2S (M00176)
